Carbohydrate-active enzymes of one genome, by CAZy family (locus or protein name [GenBank protein]).
Glycoside Hydrolases (GH) in 27 proteins; GlycosylTransferases (GT) in 14 proteins; Polysaccharide Lyases (PL) in 4 proteins; Carbohydrate Esterases (CE) in 2 proteins; Carbohydrate-Binding Modules (CBM) in 5 proteins

GH1 (4): EHF40_07150 [AZA35720.1]; EHF40_08570 (LacG) [AZA35965.1]; EHF40_02640 [AZA34885.1]; EHF40_06080 [AZA35524.1]
GH2 (1): EHF40_07110 [AZA35712.1]
GH13 (2): EHF40_08800 [AZA36008.1]; EHF40_09295 (TreC) [AZA36099.1]
GH13+CBM20 (1): EHF40_05985 [AZA35506.1]
GH18 (1): EHF40_08095 [AZA35882.1]
GH23 (1): EHF40_05315 [AZA35377.1]
GH25 (1): EHF40_02740 [AZA34905.1]
GH32 (1): EHF40_08105 [AZA35884.1]
GH38 (1): EHF40_07170 [AZA35724.1]
GH73 (6): EHF40_07905 [AZA35847.1]; EHF40_04190 [AZA35176.1]; EHF40_04640 [AZA35253.1]; EHF40_03600 [AZA35070.1]; EHF40_04195 [AZA35177.1]; EHF40_03240 [AZA35002.1]
GH77 (1): EHF40_05940 (MalQ) [AZA35497.1]
GH84 (1): EHF40_07155 [AZA35721.1]
GH88 (1): EHF40_02845 [AZA34925.1]
GH125 (1): EHF40_07165 [AZA35723.1]
GHnc (2): EHF40_09700 [AZA36176.1]; EHF40_06525 [AZA35605.1]
GT2 (4): EHF40_03880 [AZA35120.1]; EHF40_02345 [AZA34832.1]; EHF40_03910 [AZA35125.1]; EHF40_03895 [AZA35122.1]
GT4 (3): EHF40_02375 [AZA34838.1]; EHF40_02370 [AZA34837.1]; EHF40_03875 [AZA35119.1]
GT28 (1): EHF40_06855 [AZA35664.1]
GT35 (1): EHF40_05935 (GlgP) [AZA35496.1]
GT51 (3): EHF40_07425 [AZA35760.1]; EHF40_09150 [AZA36073.1]; EHF40_00665 [AZA34538.1]
GT81 (1): EHF40_02510 [AZA34865.1]
GT119 (1): EHF40_02770 [AZA34910.1]
PL8 (1): EHF40_04795 [AZA35283.1]
PL12 (1): EHF40_02825 [AZA34921.1]
PL16 (1): EHF40_06555 [AZA35611.1]
PLnc (1): EHF40_03205 [AZA34995.1]
CE4 (1): EHF40_06270 [AZA35559.1]
CE9 (1): EHF40_07600 (NagA) [AZA35793.1]
CBM34+GH13 (1): EHF40_05990 [AZA35507.1]
CBM41+CBM41+CBM48+GH13 (1): EHF40_08790 [AZA36006.1]
CBM50 (1): EHF40_02075 [AZA34789.1]

The entry described above is Streptococcus pyogenes Duke-Large.